(S)-3-hydroxy-3-methylglutaryl-CoA degradation in Pteruthius melanotis

Class: Metabolic intermediate metabolism. Proteins placed by automatic annotation (unreviewed entries).

Sub-pathway: acetoacetate from (S)-3-hydroxy-3-methylglutaryl-CoA
Step 1 of 1: hydroxymethylglutaryl-CoA lyase (EC 4.1.3.4). Genes: Hmgcll1 (PTEMEL_R00757, A0A852MUY8), Hmgcl (PTEMEL_R12614, A0A852NB56)
  (3S)-3-hydroxy-3-methylglutaryl-CoA = acetoacetate + acetyl-CoA [RHEA:24404]
